# Mycobacterium tuberculosis variant africanum 25

Carbohydrate-active enzymes of this genome, by CAZy family (locus or protein name [GenBank protein]).
Taxonomy ID: 33894
Lineage: cellular organisms; Bacteria; Bacillati; Actinomycetota; Actinomycetes; Mycobacteriales; Mycobacteriaceae; Mycobacterium; Mycobacterium tuberculosis complex; Mycobacterium tuberculosis
Glycoside Hydrolases (GH) in 38 proteins; GlycosylTransferases (GT) in 51 proteins; Carbohydrate Esterases (CE) in 14 proteins; Carbohydrate-Binding Modules (CBM) in 5 proteins

GH3
  RN09_0292 (fragment) [AMC62040.1]
  RN09_0229 (fragment) [AMC61977.1]
  RN09_0293 (fragment) [AMC62041.1]
GH5
  RN09_3760 [AMC65508.1]
GH6
  RN09_0076 [AMC61824.1]
GH12
  RN09_1352 (fragment) [AMC63100.1]
GH13
  RN09_1640 [AMC63388.1]
  RN09_3033 [AMC64781.1]
  RN09_0161 [AMC61909.1]
  RN09_1936 [AMC63684.1]
GH15
  RN09_2952 (fragment) [AMC64700.1]
  RN09_2951 (fragment) [AMC64699.1]
GH16
  RN09_0390 (fragment) [AMC62138.1]
GH23
  RN09_4766 (fragment) [AMC66514.1]
GH38
  RN09_0806 (fragment) [AMC62554.1]
  RN09_0808 (fragment) [AMC62556.1]
  RN09_0807 (fragment) [AMC62555.1]
GH57
  RN09_3686 [AMC65434.1]
GH65
  RN09_2472 (fragment) [AMC64220.1]
  RN09_4159 [AMC65907.1]
GH76
  RN09_0452 [AMC62200.1]
GH77
  RN09_2194 [AMC63942.1]
GH92
  RN09_0719 (fragment) [AMC62467.1]
  RN09_0718 (fragment) [AMC62466.1]
GH183
  RN09_2158 [AMC63906.1]
  RN09_4530 [AMC66278.1]
GHnc
  RN09_3011 [AMC64759.1]
  RN09_1259 (fragment) [AMC63007.1]
  RN09_1244 (fragment) [AMC62992.1]
  RN09_2935 [AMC64683.1]
  RN09_1062 [AMC62810.1]
  RN09_1258 (fragment) [AMC63006.1]
  RN09_1515 [AMC63263.1]
  RN09_2324 [AMC64072.1]
  RN09_3103 (fragment) [AMC64851.1]
GT1
  RN09_3331 [AMC65079.1]
  RN09_3600 [AMC65348.1]
  RN09_1886 [AMC63634.1]
  RN09_3597 (fragment) [AMC65345.1]
  RN09_1888 [AMC63636.1]
GT2
  RN09_4444 (fragment) [AMC66192.1]
  RN09_1879 (fragment) [AMC63627.1]
  RN09_3595 [AMC65343.1]
  RN09_4443 (fragment) [AMC66191.1]
  RN09_4621 [AMC66369.1]
  RN09_0865 [AMC62613.1]
  RN09_1855 (fragment) [AMC63603.1]
  RN09_1874 [AMC63622.1]
  RN09_1854 (fragment) [AMC63602.1]
  RN09_0662 [AMC62410.1]
  RN09_1853 (fragment) [AMC63601.1]
  RN09_4625 [AMC66373.1]
  RN09_3969 [AMC65717.1]
  RN09_4655 (fragment) [AMC66403.1]
  RN09_1880 [AMC63628.1]
  RN09_2528 [AMC64276.1]
  RN09_1876 [AMC63624.1]
GT4
  RN09_2688 (fragment) [AMC64436.1]
  RN09_0594 [AMC62342.1]
  RN09_1495 [AMC63243.1]
  RN09_0274 [AMC62022.1]
  RN09_0683 [AMC62431.1]
  RN09_3687 [AMC65435.1]
  RN09_3200 [AMC64948.1]
  RN09_2160 (fragment) [AMC63908.1]
GT20
  RN09_4264 (fragment) [AMC66012.1]
  RN09_4265 (fragment) [AMC66013.1]
GT28
  RN09_2650 (fragment) [AMC64398.1]
GT35
  RN09_1641 (fragment) [AMC63389.1]
  RN09_1642 (fragment) [AMC63390.1]
GT39
  RN09_1234 [AMC62982.1]
GT51
  RN09_4498 [AMC66246.1]
  RN09_0063 [AMC61811.1]
GT53
  RN09_4635 [AMC66383.1]
  RN09_4638 [AMC66386.1]
  RN09_4637 [AMC66385.1]
GT81
  RN09_1492 [AMC63240.1]
GT83
  RN09_2005 [AMC63753.1]
GT85
  RN09_4632 [AMC66380.1]
GT87
  RN09_2679 [AMC64427.1]
  RN09_1433 [AMC63181.1]
GT89
  RN09_4652 [AMC66400.1]
GT119
  RN09_2651 [AMC64399.1]
  RN09_0025 [AMC61773.1]
GTnc
  RN09_3258 [AMC65006.1]
  RN09_1887 [AMC63635.1]
CE1
  RN09_2326 [AMC64074.1]
  RN09_4650 [AMC66398.1]
  RN09_0164 [AMC61912.1]
  RN09_4651 [AMC66399.1]
CE4
  RN09_1360 [AMC63108.1]
CE5
  RN09_2163 [AMC63911.1]
  RN09_4225 [AMC65973.1]
  RN09_4226 [AMC65974.1]
  RN09_2820 [AMC64568.1]
  RN09_2442 [AMC64190.1]
  RN09_4549 [AMC66297.1]
CE9
  RN09_4054 [AMC65802.1]
CE14
  RN09_1448 [AMC63196.1]
  RN09_1341 [AMC63089.1]
CBM13
  RN09_1745 [AMC63493.1]
CBM48+GH13
  RN09_1639 [AMC63387.1]
  RN09_1937 [AMC63685.1]
  RN09_1935 [AMC63683.1]
CBM50+CBM50+CBM50
  RN09_1590 [AMC63338.1]